Pathway: Lipoic acid metabolism - Niallia sp. Man26
KEGG pathway nil00785
Organism: Niallia sp. Man26 (Prokaryotes > Bacteria > Bacilli > Niallia)
Derived from the reference map by orthology, which does not show that the pathway is active here.
Only part of this genome's gene assignments is listed here.
Class: Metabolism > Metabolism of cofactors and vitamins

## Lipoic acid biosynthesis, animals and bacteria, octanoyl-ACP => dihydrolipoyl-H => dihydrolipoyl-E2 (module M00883, complete in this genome)
1. Octanoyl-[acp] => [Glycine cleavage system H]-N6-octanoyl-L-lysine. Octanoyl-[acp] + Glycine cleavage system H <=> [Glycine cleavage system H]-N6-octanoyl-L-lysine + Acyl-carrier protein (R12428, EC 2.3.1.181). Catalysed by lipoyl(octanoyl) transferase: L8T27_013190.
2. [Glycine cleavage system H]-N6-octanoyl-L-lysine => Dihydrolipoylprotein. [Glycine cleavage system H]-N6-octanoyl-L-lysine + [Fe-S] cluster scaffold protein carrying a [4Fe-4S]2+ cluster + 2 S-Adenosyl-L-methionine + 2 Reduced [2Fe-2S] ferredoxin + 8 H+ <=> Dihydrolipoylprotein + [Fe-S] cluster scaffold protein + 2 Hydrogen sulfide + 4 Fe2+ + 2 L-Methionine + 2 5'-Deoxyadenosine + 2 Oxidized [2Fe-2S] ferredoxin (R12424, EC 2.8.1.8). Catalysed by lipoyl synthase: lipA (L8T27_015800).
3. Dihydrolipoylprotein => Enzyme N6-(dihydrolipoyl)lysine. Reaction R12432.

## Glycine cleavage system (module M00621, partly present)
1. Glycine + Lipoylprotein <=> [Protein]-S8-aminomethyldihydrolipoyllysine + CO2 (R03425, EC 1.4.4.2). Catalysed by glycine cleavage system P protein (glycine dehydrogenase) subunit 1: gcvPA (L8T27_013205).
2. [Protein]-S8-aminomethyldihydrolipoyllysine + Tetrahydrofolate <=> Dihydrolipoylprotein + 5,10-Methylenetetrahydrofolate + Ammonia (R04125, EC 2.1.2.10). Catalysed by glycine cleavage system T protein (aminomethyltransferase): gcvT (L8T27_013210).
3. Dihydrolipoylprotein <=> Lipoylprotein. Dihydrolipoylprotein + NAD+ <=> Lipoylprotein + NADH + H+ (R03815, EC 1.8.1.4). Catalysed by dihydrolipoyl dehydrogenase: lpdA (L8T27_006430), lpdA (L8T27_010395), lpdA (L8T27_012975).
4. From the substrate of step 2: Glycine + Tetrahydrofolate => Ammonia + 5,10-Methylenetetrahydrofolate. Glycine + Tetrahydrofolate + NAD+ <=> 5,10-Methylenetetrahydrofolate + Ammonia + CO2 + NADH + H+ (R01221, EC 1.4.1.27). Catalysed by glycine cleavage system P protein (glycine dehydrogenase) subunit 1: gcvPA; dihydrolipoyl dehydrogenase: lpdA; glycine cleavage system T protein (aminomethyltransferase): gcvT; glycine cleavage system H protein: gcvH (L8T27_015895).

## Further reactions
[Lipoyl-carrier protein E2]-N6-octanoyl-L-lysine => Enzyme N6-(dihydrolipoyl)lysine. [Lipoyl-carrier protein E2]-N6-octanoyl-L-lysine + [Fe-S] cluster scaffold protein carrying a [4Fe-4S]2+ cluster + 2 S-Adenosyl-L-methionine + 2 Reduced [2Fe-2S] ferredoxin + 8 H+ <=> Enzyme N6-(dihydrolipoyl)lysine + [Fe-S] cluster scaffold protein + 2 Hydrogen sulfide + 4 Fe2+ + 2 L-Methionine + 2 5'-Deoxyadenosine + 2 Oxidized [2Fe-2S] ferredoxin (R12423, EC 2.8.1.8). Catalysed by lipoyl synthase: lipA.
Pyruvate + Thiamin diphosphate => 2-(alpha-Hydroxyethyl)thiamine diphosphate. Pyruvate + Thiamin diphosphate <=> 2-(alpha-Hydroxyethyl)thiamine diphosphate + CO2 (R00014, EC 1.2.4.1). Catalysed by pyruvate dehydrogenase E1 component subunit alpha: pdhA (L8T27_006415); pyruvate dehydrogenase E1 component subunit beta: L8T27_006420.
2-(alpha-Hydroxyethyl)thiamine diphosphate + Enzyme N6-(lipoyl)lysine <=> [Dihydrolipoyllysine-residue acetyltransferase] S-acetyldihydrolipoyllysine + Thiamin diphosphate (R03270, EC 1.2.4.1). Catalysed by pyruvate dehydrogenase E1 component subunit alpha: pdhA; pyruvate dehydrogenase E1 component subunit beta: L8T27_006420.
Enzyme N6-(dihydrolipoyl)lysine <=> Enzyme N6-(lipoyl)lysine. Enzyme N6-(dihydrolipoyl)lysine + NAD+ <=> Enzyme N6-(lipoyl)lysine + NADH + H+ (R07618, EC 1.8.1.4). Catalysed by dihydrolipoyl dehydrogenase: lpdA.
[Dihydrolipoyllysine-residue succinyltransferase] S-glutaryldihydrolipoyllysine => Enzyme N6-(dihydrolipoyl)lysine + Glutaryl-CoA. Glutaryl-CoA + Enzyme N6-(dihydrolipoyl)lysine <=> CoA + [Dihydrolipoyllysine-residue succinyltransferase] S-glutaryldihydrolipoyllysine (R02571, EC 2.3.1.61). Catalysed by 2-oxoglutarate dehydrogenase E2 component (dihydrolipoamide succinyltransferase): odhB (L8T27_009185).
[Dihydrolipoyllysine-residue succinyltransferase] S-succinyldihydrolipoyllysine => Succinyl-CoA + Enzyme N6-(dihydrolipoyl)lysine. Succinyl-CoA + Enzyme N6-(dihydrolipoyl)lysine <=> CoA + [Dihydrolipoyllysine-residue succinyltransferase] S-succinyldihydrolipoyllysine (R02570, EC 2.3.1.61). Catalysed by 2-oxoglutarate dehydrogenase E2 component (dihydrolipoamide succinyltransferase): odhB.

## Modules complete in this genome
Lipoic acid biosynthesis, animals and bacteria, octanoyl-ACP => dihydrolipoyl-H => dihydrolipoyl-E2 (M00883)
